One subsystem of Chlorella Ohadii GEM (fayazsoleymani/c_ohadii_GEM), a genome-scale metabolic model of Chlorella ohadii: 7 reactions and 19 genes.

reaction | equation | compartment | EC | gene rule | PMID
aspartate transaminase;aspartate aminotransferase | 2-oxoglutarate + L-aspartate → L-glutamate + oxaloacetate | cytoplasm | 2.6.1.1 | KAI7841624.1 or KAI7840509.1 or KAI7842681.1 | -
pyruvate phosphate dikinase;pyruvate orthophosphate dikinase | phosphate + ATP + pyruvate → AMP + phosphoenolpyruvate + diphosphate + H+ | cytoplasm | 2.7.9.1 | KAI7845814.1 | -
phosphoenolpyruvate carboxylase | phosphoenolpyruvate + hydrogencarbonate → phosphate + oxaloacetate | cytoplasm | 4.1.1.31 | KAI7840423.1 or KAI7840424.1 or KAI7846334.1 | - Closed in the default model.
malate dehydrogenase (oxaloacetate-decarboxylating) (NADP+) | NADP+ + (S)-malate → pyruvate + NADPH + CO2 | mitochondrion | 1.1.1.40 | KAI7841211.1 or KAI7844479.1 or KAI7837077.1 or KAI7837675.1 or KAI7836950.1 | -
alanine transaminase | L-glutamate + pyruvate → L-alanine + 2-oxoglutarate | mitochondrion | 2.6.1.2 | KAI7845828.1 | -
beta-carbonic anhydrase;carbonate dehydratase | CO2 + H2O → H+ + hydrogencarbonate | cytoplasm | 4.2.1.1 | KAI7838875.1 or KAI7839446.1 or KAI7846013.1 or KAI7846014.1 | -
aspartate aminotransferase;aspartate transaminase_mitochondrion | L-glutamate + oxaloacetate → 2-oxoglutarate + L-aspartate | mitochondrion | 2.6.1.1 | KAI7836238.1 or KAI7843901.1 | -

Subsystem: C4 photosynthetic carbon assimilation cycle, PEPCK type